Organism: Marinobacter santoriniensis NKSG1. Proteins placed by automatic annotation (unreviewed entries).

Sub-pathway: sn-glycerol 3-phosphate from glycerol
Step 1 of 1: glycerol kinase (EC 2.7.1.30). Genes: glpK (MSNKSG1_01138, M7CVM9)
  glycerol + ATP = sn-glycerol 3-phosphate + ADP + H(+) [RHEA:21644]

Pathway: glycerol degradation via glycerol kinase pathway (polyol metabolism) in Marinobacter santoriniensis NKSG1.
